Organism: Paenibacillus naphthalenovorans. Proteins placed by automatic annotation (unreviewed entries).

Other members. Genes: IJ22_11450 (A0A0U2UI13)

Pathway: acetoin degradation (ketone degradation) in Paenibacillus naphthalenovorans.
